Tetrahydrofolate biosynthesis in Cecembia lonarensis LW9

Class: Cofactor biosynthesis. Proteins placed by automatic annotation (unreviewed entries).

Sub-pathway: 2-amino-4-hydroxy-6-hydroxymethyl-7,8-dihydropteridine diphosphate from 7,8-dihydroneopterin triphosphate
Step 3 of 4: dihydroneopterin aldolase (EC 4.1.2.25). Genes: folB (B879_01986, K1LAY3)
  7,8-dihydroneopterin = 6-hydroxymethyl-7,8-dihydropterin + glycolaldehyde [RHEA:10540]

Sub-pathway: 5,6,7,8-tetrahydrofolate from 7,8-dihydrofolate
Step 1 of 1: dihydrofolate reductase (EC 1.5.1.3). Genes: dfrA (B879_00939, K1L1V8)
  (6S)-5,6,7,8-tetrahydrofolate + NADP(+) = 7,8-dihydrofolate + NADPH + H(+) [RHEA:15009]

Not placed at a step:
Other members. Genes: sulD (B879_02345, K1L9V1)
